One subsystem of Gut microbiome atlas model msp_0895, a genome-scale metabolic model of Acetobacter sp. CAG:977 (metagenomic species pangenome msp_0895): 14 reactions.
The model file names no subsystems; reactions are grouped by the subsystem or pathway that their identifiers have in BiGG, VMH, KEGG or MetaCyc, so a group may be only a fragment of its pathway.

reaction | equation | compartment | EC | gene rule | PMID
5-Aminolevulinate hydro-lyase(adding 5-aminolevulinate and | 2 5-Aminolevulinate -> 2 H2O + H+ + Porphobilinogen | cytosol | 4.2.1.24 | - | -
Porphobilinogen ammonia-lyase (polymerizing) | H2O + 4 Porphobilinogen -> 4 NH3 + Hydroxymethylbilane | cytosol | 2.5.1.61, 4.3.1.8 | - | -
Hydroxymethylbilane hydro-lyase(cyclizing) | Hydroxymethylbilane <-> H2O + UroporphyrinogenIII | cytosol | 4.2.1.75 | - | -
Nicotinate-nucleotide:dimethylbenzimidazole | Nicotinate ribonucleotide + Dimethylbenzimidazole <-> H+ + Niacin + alpha-Ribazole 5'-phosphate | cytosol | 2.4.2.21 | - | -
alpha-ribazole 5-phosphate phosphatase | H2O + alpha-Ribazole 5'-phosphate -> Phosphate + H+ + alpha-Ribazole | cytosol | 3.1.3.73 | - | -
S-Adenosyl-L-methionine:precorrin-3B C17-methyltransferase | S-Adenosyl-L-methionine + Precorrin 3B <-> S-Adenosyl-homocysteine + 2 H+ + Precorrin 4 | cytosol | 2.1.1.131 | - | -
S-adenosyl-L-methionine:precorrin-4 C11 methyltransferase | S-Adenosyl-L-methionine + Precorrin 4 <-> S-Adenosyl-homocysteine + H+ + Precorrin 5 | cytosol | 2.1.1.133 | - | -
precorrin-3B C17-methyltransferase | S-Adenosyl-L-methionine + Cobalt-precorrin 3 <-> S-Adenosyl-homocysteine + H+ + Cobalt-precorrin 4 | cytosol | 2.1.1.131 | - | -
cobalt-precorrin-4 methyltransferase | S-Adenosyl-L-methionine + Cobalt-precorrin 4 <-> S-Adenosyl-homocysteine + Cobalt-precorrin 5 | cytosol | 2.1.1.133 | - | -
adenosylcobyric acid synthase (glutamine-hydrolysing) | 4 H2O + 4 ATP + 4 L-Glutamine + Adenosyl cobyrinate diamide <-> 4 ADP + 4 Phosphate + 4 L-Glutamate + 4 H+ + Adenosylcobyric acid | cytosol | 6.3.5.10 | - | -
L-Glutamate:tRNA(Glu) ligase (AMP-forming) | ATP + L-Glutamate + H+ + tRNA-Glu -> PPi + AMP + L-Glutamyl-tRNA-Glu | cytosol | 6.1.1.17, 6.1.1.24 | - | -
coproporphyrinogen-III:S-adenosyl-L-methionine | 2 S-Adenosyl-L-methionine + CoproporphyrinogenIII <-> 2 CO2 + 2 L-Methionine + ProtoporphyrinogenIX + 2 5'-Deoxyadenosine | cytosol | 1.3.99.22 | - | -
Protoporphyrinogen-IX:oxygen oxidoreductase | 3 O2 + 2 ProtoporphyrinogenIX -> 6 H2O + 2 Protoporphyrin | cytosol | 1.3.3.4 | - | -
rxn07586 | H+ + Acetaldehyde + Cobalt-precorrin 5B -> H2O + Cobalt-precorrin 5 | cytosol | 3.7.1.12 | - | -

Subsystem: Porphyrin and chlorophyll metabolism